Coenzyme metabolism > iron-sulfur cluster assembly machinery > cytosolic CIA system > transfer phase > assembly factor (MMS19)
Fragaria vesca, MapMan bin assignment (PLAZA 5.0)

Identifier: 7.11.3.2.3
Parent bin: Coenzyme metabolism > iron-sulfur cluster assembly machinery > cytosolic CIA system > transfer phase

Genes assigned to this bin (1):
- FvH4_6g32400
